1,4-dihydroxy-2-naphthoate biosynthesis in Actinoplanes campanulatus

Class: Quinol/quinone metabolism. Proteins placed by automatic annotation (unreviewed entries).

Other members. Genes: FHR83_002989 (A0A7W5AFE9)
